Teichoic acid biosynthesis - Halomonas cupida
KEGG pathway hck00552
Organism: Halomonas cupida (Prokaryotes > Bacteria > other Gammaproteobacteria > Halomonas)
The steps and any description are KEGG's general ones. This genome's genes are matched to them by orthology.
Class: Metabolism > Glycan biosynthesis and metabolism

Teichoic acids (TAs) are a class of cell surface glycopolymers found in the cell wall of Gram-positive bacteria. They are anionic polymers consisting of glycerol phosphate (GroP) or ribitol phosphate (RboP) repeat units linked by phosphodiester bonds. There are two types of teichoic acids: wall teichoic acid (WTA), which is attached to peptidoglycan by a disaccharide linkage unit, and lipoteichoic acid (LTA), which is attached to the plasma membrane by the Glc-DAG anchor. The repat units of both WTA and LTA may further be modified by glycosyl residues and/or D-alanine esters, generating structural variations.

Reactions:
* di-trans,poly-cis-Undecaprenyl diphosphate => di-trans,poly-cis-Undecaprenyl phosphate. di-trans,poly-cis-Undecaprenyl diphosphate + H2O <=> di-trans,poly-cis-Undecaprenyl phosphate + Orthophosphate (R05627, EC 3.6.1.27). Catalysed by undecaprenyl-diphosphatase: MRB56_23965; undecaprenyl-diphosphatase: MRB56_11815.

Other genes on the map:
* MRB56_04575
